Gluconeogenesis in Elaeophora elaphi

Class: Carbohydrate biosynthesis. Proteins placed by automatic annotation (unreviewed entries).

Member: fructose-bisphosphatase (EC 3.1.3.11). Genes: A0A0R3RXR1
  beta-D-fructose 1,6-bisphosphate + H2O = beta-D-fructose 6-phosphate + phosphate [RHEA:11064]
